Clusters of the STRING functional association network
Organism: Nicotiana tabacum

Histidine kinase-, DNA gyrase B-, and HSP90-like ATPase, and Ethylene receptor: LOC107760225, LOC107776232, LOC107799509, LOC107819414, LOC107824400, LOC107831598
Mixed, incl. SWIRM domain, and Ethylene receptor: LOC107759355, LOC107760719, LOC107761713, LOC107767131, LOC107773870, LOC107778403, LOC107778970, LOC107780966, LOC107785120, LOC107791767, LOC107813455, LOC107816791
Signal transduction response regulator, receiver domain: LOC107759355, LOC107761713, LOC107767131, LOC107778970, LOC107780966, LOC107785120, LOC107791767
SWIRM domain, and Ethylene receptor: LOC107760719, LOC107773870, LOC107778403, LOC107813455, LOC107816791
Mixed, incl. Glycogen synthase kinase 3, catalytic domain, and Heat shock transcription factor family: LOC107761210, LOC107762378, LOC107763245, LOC107765812, LOC107768665, LOC107769311, LOC107769930, LOC107772285, LOC107772792, LOC107773390, LOC107773738, LOC107775832, LOC107777808, LOC107778566, LOC107778791, LOC107781719, LOC107782718, LOC107786459, LOC107787048, LOC107788835, LOC107788773, LOC107790135, LOC107790296, LOC107790477, LOC107790402, LOC107790647, LOC107791417, LOC107792445, LOC107796452, LOC107797608, LOC107799265, LOC107799745, LOC107800375, LOC107801038, LOC107804286, LOC107804453, LOC107806608, LOC107808440, LOC107809264, LOC107811395, LOC107812985, LOC107814474, LOC107817080, LOC107817514, LOC107823241, LOC107826134, LOC107829263, LOC107830964, LOC107831388, LOC107831359, LOC107831668, LOC107832603, C365, O24129_TOBAC, O24130_TOBAC, 1433B_TOBAC, NTK-1
Mixed, incl. Glycogen synthase kinase 3, catalytic domain, and cAMP-dependent protein kinase complex: LOC107761210, LOC107762378, LOC107763245, LOC107769311, LOC107769930, LOC107772285, LOC107772792, LOC107773738, LOC107775832, LOC107777808, LOC107778566, LOC107781719, LOC107782718, LOC107786459, LOC107787048, LOC107788835, LOC107790135, LOC107790296, LOC107790477, LOC107790402, LOC107790647, LOC107792445, LOC107796452, LOC107799265, LOC107800375, LOC107801038, LOC107804286, LOC107806608, LOC107809264, LOC107814474, LOC107817080, LOC107817514, LOC107823241, LOC107826134, LOC107829263, LOC107830964, LOC107831359, LOC107831668, C365, O24129_TOBAC, O24130_TOBAC, NTK-1
Mixed, incl. Glycogen synthase kinase 3, catalytic domain, and cAMP-dependent protein kinase complex: LOC107762378, LOC107763245, LOC107769311, LOC107769930, LOC107772285, LOC107772792, LOC107773738, LOC107775832, LOC107778566, LOC107781719, LOC107782718, LOC107786459, LOC107788835, LOC107790135, LOC107790296, LOC107790477, LOC107790402, LOC107790647, LOC107792445, LOC107796452, LOC107799265, LOC107801038, LOC107804286, LOC107806608, LOC107809264, LOC107814474, LOC107817080, LOC107817514, LOC107826134, LOC107829263, LOC107830964, LOC107831359, LOC107831668, C365, O24129_TOBAC, O24130_TOBAC, NTK-1
Glycogen synthase kinase 3, catalytic domain, and cAMP-dependent protein kinase complex: LOC107762378, LOC107769311, LOC107769930, LOC107772285, LOC107781719, LOC107782718, LOC107790135, LOC107790296, LOC107790477, LOC107790402, LOC107796452, LOC107799265, LOC107804286, LOC107814474, LOC107817080, LOC107817514, LOC107829263, LOC107830964, LOC107831359, LOC107831668, C365, O24129_TOBAC, O24130_TOBAC
Glycogen synthase kinase 3, catalytic domain, and Beta-catenin binding: LOC107762378, LOC107769930, LOC107790135, LOC107790296, LOC107790402, LOC107799265, LOC107814474, LOC107831359, LOC107831668, C365, O24129_TOBAC, O24130_TOBAC
Mixed, incl. Beta-catenin binding, and CYTH domain: LOC107762378, LOC107790135, LOC107799265, LOC107831359, LOC107831668
cAMP-dependent protein kinase complex, and Glycogen synthase kinase 3, catalytic domain: LOC107769311, LOC107772285, LOC107781719, LOC107782718, LOC107790477, LOC107796452, LOC107804286, LOC107817080, LOC107817514, LOC107829263, LOC107830964
cAMP-dependent protein kinase complex, and Glycogen synthase kinase 3, catalytic domain: LOC107769311, LOC107782718, LOC107790477, LOC107804286, LOC107817080, LOC107817514
BZR family, and Glycogen synthase kinase 3, catalytic domain: LOC107763245, LOC107772792, LOC107773738, LOC107786459, LOC107790647, LOC107792445, LOC107809264, LOC107826134
Heat shock factor binding 1, and Heat shock factor: LOC107765812, LOC107768665, LOC107773390, LOC107788773, LOC107791417, LOC107799745, LOC107804453, LOC107808440, LOC107811395, LOC107812985, LOC107832603
Heat shock factor binding 1, and Heat shock factor: LOC107768665, LOC107791417, LOC107799745, LOC107804453, LOC107808440, LOC107832603
Mixed, incl. Long-chain-alcohol oxidase, and Diacylglycerol kinase accessory domain: CDKC, LOC107772444, LOC107774012, LOC107781692, LOC107790506, LOC107805749, LOC107806016, LOC107813468, LOC107814604, LOC107820526, LOC107820673, LOC107825177, LOC107826035
Long-chain-alcohol oxidase, and Glycosyl hydrolases family 9, Asp/Glu active sites: CDKC, LOC107774012, LOC107813468, LOC107820526, LOC107826035
Heat shock factor, and Bromo domain: LOC107786375, LOC107792586, LOC107794870, LOC107812695, LOC107815057
Mixed, incl. Heat shock factor (HSF)-type, DNA-binding, and Homeobox-leucine zipper protein, class I, plant: LOC107759225, LOC107760270, LOC107760601, LOC107765920, LOC107767858, LOC107768795, LOC107772091, LOC107773037, LOC107778325, LOC107779587, LOC107794837, LOC107795874, LOC107801484, LOC107802448, LOC107806264, LOC107806832, LOC107812691, LOC107812580, LOC107813188, LOC107814762, LOC107817343, LOC107818528, LOC107820637, LOC107821866, LOC107822007, LOC107824639, LOC107827701, LOC107829693, LOC107829925
Homeobox-leucine zipper protein, class I, plant, and Heat shock factor (HSF)-type, DNA-binding: LOC107760270, LOC107760601, LOC107765920, LOC107767858, LOC107768795, LOC107772091, LOC107773037, LOC107778325, LOC107779587, LOC107794837, LOC107801484, LOC107812691, LOC107813188, LOC107818528, LOC107820637, LOC107824639, LOC107829693, LOC107829925
Heat shock factor (HSF)-type, DNA-binding, and Homeobox-leucine zipper protein, class I, plant: LOC107760270, LOC107760601, LOC107765920, LOC107767858, LOC107768795, LOC107772091, LOC107773037, LOC107794837, LOC107801484, LOC107829693
Heat shock factor, and Homeobox-leucine zipper protein, class I, plant: LOC107765920, LOC107768795, LOC107772091, LOC107801484, LOC107829693
Homeobox-leucine zipper protein, class I, plant, and NAF/FISL domain: LOC107779587, LOC107812691, LOC107813188, LOC107818528, LOC107824639, LOC107829925
Mixed, incl. LEAF RUST 10 DISEASE-RESISTANCE LOCUS RECEPTOR-LIKE PROTEIN KINASE-like 1.1/1.2/1.3/1.4/1.5, and Heat shock factor: LOC107759225, LOC107795874, LOC107802448, LOC107806264, LOC107806832, LOC107812580, LOC107814762, LOC107817343, LOC107821866, LOC107822007, LOC107827701
LEAF RUST 10 DISEASE-RESISTANCE LOCUS RECEPTOR-LIKE PROTEIN KINASE-like 1.1/1.2/1.3/1.4/1.5, and ZIP Zinc transporter: LOC107759225, LOC107806264, LOC107821866, LOC107822007, LOC107827701
N6-(Delta2-isopentenyl)-adenosine 5-monophosphate phosphoribohydrolase activity, and Oxygen oxidoreductase covalent FAD-binding site: LDC1, LOC107761096, LOC107762856, LOC107763681, LOC107764537, LOC107766044, LOC107766196, LOC107769258, LOC107772403, LOC107778767, LOC107781602, LOC107782133, LOC107784101, LOC107786307, LOC107787921, LOC107790677, LOC107791003, LOC107794372, LOC107798635, LOC107800706, LOC107807513, LOC107807516, LOC107812860, LOC107814501, LOC107814808, LOC107814889, LOC107817189, LOC107818107, LOC107819010, LOC107820976, LOC107829190, LOC107831211, LOC107832396
N6-(Delta2-isopentenyl)-adenosine 5-monophosphate phosphoribohydrolase activity, and Cytokinin dehydrogenase, C-terminal domain superfamily: LDC1, LOC107761096, LOC107764537, LOC107766196, LOC107769258, LOC107778767, LOC107781602, LOC107782133, LOC107784101, LOC107786307, LOC107787921, LOC107790677, LOC107791003, LOC107794372, LOC107798635, LOC107800706, LOC107807516, LOC107812860, LOC107814501, LOC107814808, LOC107814889, LOC107817189, LOC107818107, LOC107819010, LOC107820976, LOC107829190, LOC107831211, LOC107832396
N6-(Delta2-isopentenyl)-adenosine 5-monophosphate phosphoribohydrolase activity, and Cytokinin dehydrogenase, C-terminal domain superfamily: LDC1, LOC107764537, LOC107766196, LOC107769258, LOC107778767, LOC107782133, LOC107784101, LOC107786307, LOC107787921, LOC107790677, LOC107791003, LOC107798635, LOC107800706, LOC107812860, LOC107814501, LOC107814808, LOC107814889, LOC107817189, LOC107818107, LOC107819010, LOC107820976, LOC107829190, LOC107832396
N6-(Delta2-isopentenyl)-adenosine 5-monophosphate phosphoribohydrolase activity, and Cytokinin dehydrogenase, C-terminal domain superfamily: LOC107764537, LOC107766196, LOC107778767, LOC107782133, LOC107784101, LOC107786307, LOC107790677, LOC107791003, LOC107812860, LOC107814501, LOC107814808, LOC107817189, LOC107818107, LOC107820976, LOC107829190, LOC107832396
Cytokinin dehydrogenase 1, FAD and cytokinin binding, and AMP dimethylallyltransferase activity: LOC107766196, LOC107812860, LOC107814501, LOC107814808, LOC107817189, LOC107818107
IPP transferase, and Cytokinin dehydrogenase, C-terminal domain superfamily: LOC107764537, LOC107778767, LOC107782133, LOC107790677, LOC107791003, LOC107820976
Cytokinin dehydrogenase, C-terminal domain superfamily, and N6-(Delta2-isopentenyl)-adenosine 5-monophosphate phosphoribohydrolase activity: LOC107769258, LOC107787921, LOC107798635, LOC107800706, LOC107814889, LOC107819010
Protein strawberry notch, and (2R)-phospho-3-sulfolactate synthase (ComA): LOC107764893, LOC107767927, LOC107779691, LOC107780061, LOC107783018, LOC107815374, LOC107823160, LOC107824607
Circadian rhythm - plant, and Phytochrome: LOC107759873, LOC107764723, LOC107766207, LOC107767359, LOC107773326, LOC107773506, LOC107773723, LOC107774540, LOC107775221, LOC107775222, LOC107775268, LOC107776843, LOC107777857, LOC107778992, LOC107780646, LOC107780828, LOC107782401, LOC107783380, LOC107783433, LOC107784593, LOC107784760, LOC107785321, LOC107786145, LOC107786372, LOC107787562, LOC107788573, LOC107790240, LOC107790758, LOC107791615, LOC107791774, LOC107792543, LOC107792788, LOC107795081, LOC107797204, LOC107797310, LOC107800631, LOC107801908, LOC107802838, LOC107811264, LOC107811287, LOC107812152, LOC107813393, LOC107816957, LOC107818975, LOC107819366, LOC107820217, LOC107821341, LOC107821340, LOC107824806, LOC107826589, LOC107827195, LOC107827325, LOC107827766, LOC107827926, LOC107830603, PHYB, PHYA1
Circadian rhythm - plant, and Phytochrome: LOC107759873, LOC107764723, LOC107766207, LOC107767359, LOC107773326, LOC107773723, LOC107774540, LOC107775221, LOC107775222, LOC107775268, LOC107776843, LOC107777857, LOC107778992, LOC107780646, LOC107780828, LOC107782401, LOC107783380, LOC107784593, LOC107784760, LOC107785321, LOC107786145, LOC107786372, LOC107787562, LOC107790240, LOC107790758, LOC107791615, LOC107791774, LOC107792788, LOC107795081, LOC107797204, LOC107797310, LOC107800631, LOC107801908, LOC107802838, LOC107811264, LOC107811287, LOC107812152, LOC107813393, LOC107818975, LOC107819366, LOC107820217, LOC107821341, LOC107821340, LOC107824806, LOC107826589, LOC107827195, LOC107827766, LOC107827926, LOC107830603, PHYB, PHYA1
Circadian rhythm - plant: LOC107759873, LOC107764723, LOC107766207, LOC107767359, LOC107773326, LOC107774540, LOC107775221, LOC107775222, LOC107775268, LOC107776843, LOC107778992, LOC107780646, LOC107783380, LOC107784593, LOC107784760, LOC107785321, LOC107786145, LOC107786372, LOC107787562, LOC107790240, LOC107790758, LOC107791774, LOC107792788, LOC107795081, LOC107797204, LOC107797310, LOC107800631, LOC107801908, LOC107802838, LOC107811264, LOC107811287, LOC107812152, LOC107813393, LOC107818975, LOC107819366, LOC107820217, LOC107821341, LOC107821340, LOC107824806, LOC107826589, LOC107827195, LOC107827766, LOC107827926, LOC107830603, PHYB, PHYA1
Circadian rhythm - plant: LOC107764723, LOC107767359, LOC107773326, LOC107775268, LOC107776843, LOC107778992, LOC107784593, LOC107790240, LOC107790758, LOC107795081, LOC107797204, LOC107797310, LOC107800631, LOC107811264, LOC107812152, LOC107813393, LOC107819366, LOC107820217, LOC107821340, LOC107824806, LOC107827195, LOC107827766, LOC107827926, LOC107830603, PHYB, PHYA1
Mixed, incl. E3 ubiquitin-protein ligase COP1, and Cryptochrome, plant: LOC107764723, LOC107773326, LOC107775268, LOC107776843, LOC107790240, LOC107790758, LOC107797204, LOC107797310, LOC107800631, LOC107811264, LOC107813393, LOC107820217, LOC107821340, LOC107824806, LOC107827195, LOC107827766, LOC107830603, PHYB, PHYA1
E3 ubiquitin-protein ligase COP1, and Cryptochrome, plant: LOC107764723, LOC107773326, LOC107775268, LOC107776843, LOC107790240, LOC107790758, LOC107797204, LOC107800631, LOC107813393, LOC107821340, LOC107824806, LOC107827195
WD-repeat protein SPA1/2/3/4, and E3 ubiquitin-protein ligase COP1: LOC107776843, LOC107797204, LOC107800631, LOC107821340, LOC107824806
